Organism: Daucus carota
Source: MapMan bin assignment (PLAZA 5.0)

Component D1/PsbA (1):
DCAR_032464

Component D2/PsbD (1):
DCAR_032479

Component CP47/PsbB (1):
DCAR_032511

Component CP43/PsbC (1):
DCAR_032480

Cytochrome b559 heterodimer (3):
DCAR_032500, DCAR_029407, DCAR_032501

Component PsbI (1):
DCAR_032468

MapMan bin: Photosynthesis > photophosphorylation > photosystem II > PS-II complex > reaction center complex
Identifier: 1.1.1.2.1
Parent bin: Photosynthesis > photophosphorylation > photosystem II > PS-II complex
Child terms with annotated genes: Photosynthesis > photophosphorylation > photosystem II > PS-II complex > reaction center complex > component D1/PsbA (1); Photosynthesis > photophosphorylation > photosystem II > PS-II complex > reaction center complex > component D2/PsbD (1); Photosynthesis > photophosphorylation > photosystem II > PS-II complex > reaction center complex > component CP47/PsbB (1); Photosynthesis > photophosphorylation > photosystem II > PS-II complex > reaction center complex > component CP43/PsbC (1); Photosynthesis > photophosphorylation > photosystem II > PS-II complex > reaction center complex > cytochrome b559 heterodimer (3); Photosynthesis > photophosphorylation > photosystem II > PS-II complex > reaction center complex > component PsbI (1)
